Reactions with no subsystem in Burkholderia phytofirmans (strain DSM 17436 / PsJN) (part 6 of 7)
Subsystem of Path2Models BMID000000140786, a genome-scale metabolic model of Burkholderia phytofirmans (strain DSM 17436 / PsJN). It holds 947 reactions and 951 genes.

- diphosphate(3-) + a uridylylated PII protein ⇌ a PII protein + UTP (3-) in the intracellular. MNXR24870_i (EC 2.7.7.59), encoded by MetaCyc_GJEX_2477_MONOMER.
- diphosphate(3-) + (Z)-15-tetracosenoyl-CoA + AMP ⇌ CoA + ATP + nervonate in the intracellular. MNXR55353_i (EC 6.2.1.3), encoded by MetaCyc_GJEX_5107_MONOMER or MetaCyc_GJEX_6843_MONOMER or MetaCyc_GJEX_137_MONOMER or MetaCyc_GJEX_1945_MONOMER or MetaCyc_GJEX_3529_MONOMER.
- pristanate + CoA + ATP ⇌ pristanoyl-CoA + diphosphate(3-) + AMP in the intracellular. RXN66-484, encoded by MetaCyc_GJEX_5107_MONOMER or MetaCyc_GJEX_6843_MONOMER or MetaCyc_GJEX_137_MONOMER or MetaCyc_GJEX_1945_MONOMER or MetaCyc_GJEX_3529_MONOMER.
- 2'-deoxyribonucleoside triphosphate + DNA ⇌ diphosphate(3-) + DNA in the intracellular. Deoxynucleoside triphosphate:DNA deoxynucleotidyltransferase (EC 2.7.7.31, 2.7.7.49, 2.7.7.7), encoded by MetaCyc_GJEX_18_MONOMER or MetaCyc_GJEX_989_MONOMER or MetaCyc_GJEX_2_MONOMER or MetaCyc_GJEX_201_MONOMER or MetaCyc_GJEX_272_MONOMER or MetaCyc_GJEX_1259_MONOMER or MetaCyc_GJEX_1396_MONOMER or MetaCyc_GJEX_1843_MONOMER or MetaCyc_GJEX_1960_MONOMER or MetaCyc_GJEX_2906_MONOMER or MetaCyc_GJEX_3117_MONOMER or MetaCyc_GJEX_3424_MONOMER or MetaCyc_GJEX_4718_MONOMER or MetaCyc_GJEX_5943_MONOMER or MetaCyc_GJEX_6865_MONOMER.
- H2O + a RNA-DNA hybrid ⇌ DNA + a nucleoside monophosphate in the intracellular. MNXR61655_i (EC 3.1.26.4), encoded by MetaCyc_GJEX_2461_MONOMER or MetaCyc_GJEX_2905_MONOMER.
- a tRNA precursor with a 5' extension and a short 3' extension ⇌ a tRNA precursor with a 5' extension + a nucleoside monophosphate in the intracellular. MNXR38001_i (EC 3.1.13.5), no gene assigned.
- a tRNA precursor with a 5' extension ⇌ a single-stranded RNA + an uncharged tRNA in the intracellular. MNXR24308_i (EC 3.1.26.5), encoded by MetaCyc_GJEX_4051_MONOMER.
- a tRNA precursor with a 5' extension and a short 3' extension ⇌ a single-stranded RNA + a tRNA precursor with a short 3' extension in the intracellular. MNXR19665_i (EC 3.1.26.5), encoded by MetaCyc_GJEX_4051_MONOMER.
- RNase III mRNA processing substrate ⇌ RNase III processing product mRNA + 2 a single-stranded RNA in the intracellular. MNXR19663_i (EC 3.1.26.3), encoded by MetaCyc_GJEX_2935_MONOMER.
- a tRNA precursor with a short 3' extension ⇌ an uncharged tRNA + a nucleoside monophosphate in the intracellular. MNXR38002_i (EC 3.1.13.5), no gene assigned.
- ribonucleoside diphosphate + an uncharged tRNA ⇌ a tRNA precursor with a short 3' extension + phosphate in the intracellular. MNXR38000_i (EC 2.7.7.56), encoded by MetaCyc_GJEX_3797_MONOMER or MetaCyc_GJEX_3129_MONOMER.
- H2O + a nucleoside monophosphate ⇌ ribonucleoside + phosphate in the intracellular. 5'-ribonucleotide phosphohydrolase (EC 3.1.3.31, 3.1.3.5), encoded by MetaCyc_GJEX_647_MONOMER or MetaCyc_GJEX_1851_MONOMER or MetaCyc_GJEX_5419_MONOMER.
- a tRNA precursor with a 5' extension and a long 3' trailer ⇌ a tRNA precursor with a 5' extension + a nucleoside monophosphate in the intracellular. MNXR37944_i (EC 3.1.13.1), encoded by MetaCyc_GJEX_3466_MONOMER or MetaCyc_GJEX_1722_MONOMER.
- ribonucleoside diphosphate + a tRNA precursor with a 5' extension ⇌ a tRNA precursor with a 5' extension and a short 3' extension + phosphate in the intracellular. MNXR37999_i (EC 2.7.7.56), encoded by MetaCyc_GJEX_3797_MONOMER or MetaCyc_GJEX_3129_MONOMER.
- a polycistronic tRNA precursor ⇌ a tRNA precursor with a 5' extension and a short 3' extension + a polycistronic tRNA precursor in the intracellular. MNXR24313_i (EC 3.1.26.12), encoded by MetaCyc_GJEX_2958_MONOMER.
- a tRNA precursor with a 5' extension and a long 3' trailer ⇌ a tRNA precursor with a 5' extension and a short 3' extension + a nucleoside monophosphate in the intracellular. MNXR37998_i (EC 3.1.13.1), encoded by MetaCyc_GJEX_3466_MONOMER or MetaCyc_GJEX_1722_MONOMER.
- a nucleoside monophosphate ⇌ mutated tRNA in the intracellular. MNXR38004_i (EC 3.1.13.1), encoded by MetaCyc_GJEX_3466_MONOMER or MetaCyc_GJEX_1722_MONOMER.
- a nucleoside monophosphate ⇌ RNase II degradation substrate mRNA in the intracellular. MNXR36848_i (EC 3.1.13.1), encoded by MetaCyc_GJEX_3466_MONOMER or MetaCyc_GJEX_1722_MONOMER.
- H2O + oligonucleotide ⇌ a nucleoside monophosphate in the intracellular. MNXR61639_i (EC 3.1.13.3), encoded by MetaCyc_GJEX_3006_MONOMER.
- H2O + a dinucleotide (nucleic acid) ⇌ 2 H(+) + 2 a nucleoside monophosphate in the intracellular. MNXR62054_i (EC 3.6.1.9), encoded by MetaCyc_GJEX_1029_MONOMER.
- H2O + single-stranded DNA ⇌ a single-stranded oligodeoxyribonucleotide + a nucleoside monophosphate in the intracellular. MNXR61637_i (EC 3.1.11.6), encoded by MetaCyc_GJEX_6860_MONOMER or MetaCyc_GJEX_3240_MONOMER.
- a polycistronic tRNA precursor ⇌ a polycistronic tRNA precursor + a tRNA precursor with a 5' extension and a long 3' trailer in the intracellular. MNXR24306_i (EC 3.1.26.12), encoded by MetaCyc_GJEX_2958_MONOMER.
- DNA + 2,6-diamino-5-formamido-4-hydroxypyrimidine ⇌ a DNA containing ring-opened 7-methylguanine + H2O in the intracellular. MNXR36914_i (EC 3.2.2.23), encoded by MetaCyc_GJEX_592_MONOMER.
- phytenate: C20H37O2 + ATP + CoA ⇌ phytenoyl-CoA: C41H68N7O17P3S + AMP + diphosphate(3-) in the intracellular. RXN66-480, encoded by MetaCyc_GJEX_5107_MONOMER or MetaCyc_GJEX_6843_MONOMER or MetaCyc_GJEX_137_MONOMER or MetaCyc_GJEX_1945_MONOMER or MetaCyc_GJEX_3529_MONOMER.
- caprate + CoA + ATP ⇌ diphosphate(3-) + AMP + decanoyl-CoA in the intracellular. MNXR1994_i (EC 6.2.1.3), encoded by MetaCyc_GJEX_5107_MONOMER or MetaCyc_GJEX_6843_MONOMER or MetaCyc_GJEX_137_MONOMER or MetaCyc_GJEX_1945_MONOMER or MetaCyc_GJEX_3529_MONOMER.
- diphosphate(3-) + AMP + eicosapentaenoyl-CoA ⇌ CoA + all-cis-5,8,11,14,17-icosapentaenoate + ATP in the intracellular. MNXR62726_i (EC 6.2.1.3), encoded by MetaCyc_GJEX_5107_MONOMER or MetaCyc_GJEX_6843_MONOMER or MetaCyc_GJEX_137_MONOMER or MetaCyc_GJEX_1945_MONOMER or MetaCyc_GJEX_3529_MONOMER.
- 2 H(+) + 3-oxocholest-4-en-26-oate + CoA + ATP ⇌ diphosphate(3-) + AMP + 3-oxocholest-4-en-26-oyl-CoA in the intracellular. MNXR62670_i (EC 6.2.1.3), encoded by MetaCyc_GJEX_5107_MONOMER or MetaCyc_GJEX_6843_MONOMER or MetaCyc_GJEX_137_MONOMER or MetaCyc_GJEX_1945_MONOMER or MetaCyc_GJEX_3529_MONOMER.
- diphosphate(3-) + AMP + α-linolenoyl-CoA ⇌ CoA + ATP + alpha-linolenate in the intracellular. MNXR55347_i (EC 6.2.1.3), encoded by MetaCyc_GJEX_5107_MONOMER or MetaCyc_GJEX_6843_MONOMER or MetaCyc_GJEX_137_MONOMER or MetaCyc_GJEX_1945_MONOMER or MetaCyc_GJEX_3529_MONOMER.
- diphosphate(3-) + AMP + 3-[(3aS,4S,7aS)-7a-methyl-1,5-dioxo-octahydro-1H-inden-4-yl]propanoyl-CoA ⇌ CoA + ATP + 9,17-dioxo-1,2,3,4,10,19-hexanorandrostan-5-oate in the intracellular. MNXR22341_i (EC 6.2.1.3), encoded by MetaCyc_GJEX_5107_MONOMER or MetaCyc_GJEX_6843_MONOMER or MetaCyc_GJEX_137_MONOMER or MetaCyc_GJEX_1945_MONOMER or MetaCyc_GJEX_3529_MONOMER.
- diphosphate(3-) + AMP + linoleoyl-CoA(4-) ⇌ CoA + linoleate + ATP in the intracellular. MNXR2015_i (EC 6.2.1.3), encoded by MetaCyc_GJEX_5107_MONOMER or MetaCyc_GJEX_6843_MONOMER or MetaCyc_GJEX_137_MONOMER or MetaCyc_GJEX_1945_MONOMER or MetaCyc_GJEX_3529_MONOMER.
- a 2-methyl branched 2,3,4-saturated fatty acid: + CoA + ATP ⇌ a 2-methyl branched 2,3,4-saturated fatty acyl-CoA: + diphosphate(3-) + AMP in the intracellular. RXN66-483, encoded by MetaCyc_GJEX_5107_MONOMER or MetaCyc_GJEX_6843_MONOMER or MetaCyc_GJEX_137_MONOMER or MetaCyc_GJEX_1945_MONOMER or MetaCyc_GJEX_3529_MONOMER.
- 2 Geranylgeranyl diphosphate ⇌ 2 diphosphate(3-) + all-trans-phytoene in the intracellular. geranylgeranyl-diphosphate:geranylgeranyl-diphosphate geranylgeranyltransferase (EC 2.5.1.-, 2.5.1.99), encoded by MetaCyc_GJEX_4089_MONOMER or MetaCyc_GJEX_1900_MONOMER.
- 2 trans,trans,cis-Geranylgeranyl diphosphate ⇌ 2 diphosphate(3-) + 15-cis-phytoene in the intracellular. MNXR62927_i (EC 2.5.1.32), encoded by MetaCyc_GJEX_4089_MONOMER or MetaCyc_GJEX_1900_MONOMER.
- H(+) + diphosphate(3-) + GTP ⇌ H(+) + guanosine 3'-diphosphate 5'-triphosphate + H2O in the intracellular. MNXR63945_i (EC 3.1.7.2), encoded by MetaCyc_GJEX_3125_MONOMER.
- 2 H(+) + a citrate lyase apo-[acyl-carrier protein] + 2'-(5''-triphosphoribosyl)-3'-dephospho-CoA ⇌ diphosphate(3-) + a citrate lyase holo-[acyl-carrier protein] in the intracellular. MNXR61616_i (EC 2.7.7.61), no gene assigned.
- H(+) + 2 phosphate ⇌ diphosphate(3-) + H2O in the intracellular. diphosphate phosphohydrolase (EC 3.6.1.1), encoded by MetaCyc_GJEX_1102_MONOMER.
- H(+) + MoO2-molybdopterin cofactor + GTP ⇌ diphosphate(3-) + Mo(VI)-molybdopterin guanine dinucleotide in the intracellular. MNXR63860_i (EC 2.7.7.77), encoded by MetaCyc_GJEX_2960_MONOMER.
- ATP + messenger RNA ⇌ diphosphate(3-) + messenger RNA in the intracellular. MNXR62071_i (EC 2.7.7.19), encoded by MetaCyc_GJEX_747_MONOMER.
- ATP + a glutamine synthase ⇌ diphosphate(3-) + adenylyl-glutamine synthase in the intracellular. MNXR20434_i (EC 2.7.7.42), encoded by MetaCyc_GJEX_732_MONOMER.
- a carboxy-adenylated small subunit of molybdopterin synthase + diphosphate(3-) ⇌ a small subunit of molybdopterin synthase + ATP in the intracellular. MNXR21418_i (EC 2.7.7.80), no gene assigned.
- H(+) + ATP + molybdopterin(3-) ⇌ diphosphate(3-) + adenylyl-molybdopterin in the intracellular. MNXR63502_i (EC 2.7.7.75), encoded by MetaCyc_GJEX_1825_MONOMER.
- H(+) + molybdic acid + adenylyl-molybdopterin ⇌ 3 H(+) + AMP + H2O + MoO2-molybdopterin cofactor in the intracellular. adenylyl-molybdopterin:molybdate molybdate transferase (AMP-forming) (EC 2.10.1.1), encoded by MetaCyc_GJEX_1825_MONOMER.
- Dimethylallyl diphosphate + polynucleotide ⇌ diphosphate(3-) + a tRNA containing N6-dimethylallyladenosine in the intracellular. MNXR63935_i (EC 2.5.1.75), encoded by MetaCyc_GJEX_752_MONOMER.
- 2 H(+) + diphosphate(3-) + AMP + a [tRNAIle2]-2-lysidine34 ⇌ a [tRNAIle2]-cytidine34 + ATP + L-lysinium(1+) in the intracellular. MNXR63196_i (EC 6.3.4.19), encoded by MetaCyc_GJEX_2533_MONOMER.
- 4-hydroxybenzoate + all-trans-Heptaprenyl diphosphate ⇌ diphosphate(3-) + 3-heptaprenyl-4-hydroxybenzoate in the intracellular. MNXR63715_i (EC 2.5.1.39), encoded by MetaCyc_GJEX_718_MONOMER.
- H(+) + diphosphate(3-) + 3-decaprenyl-4-hydroxybenzoate ⇌ 4-hydroxybenzoate + all-trans-decaprenyl diphosphate in the intracellular. MNXR56197_i (EC 2.5.1.39), encoded by MetaCyc_GJEX_718_MONOMER.
- 4-hydroxybenzoate + a polyisoprenyl diphosphate ⇌ diphosphate(3-) + a 4-hydroxy-3-polyprenylbenzoate in the intracellular. MNXR21421_i (EC 2.5.1.39), encoded by MetaCyc_GJEX_718_MONOMER.
- H(+) + a 1,2-diacylglycerol-3-phosphate + CTP(3-) ⇌ diphosphate(3-) + a CDP-2,3,4-saturated-diacylglycerol in the intracellular. MNXR63932_i (EC 2.7.7.41), encoded by MetaCyc_GJEX_2470_MONOMER.
- H(+) + ATP + salicylate ⇌ diphosphate(3-) + salicylate-adenylate in the intracellular. MNXR21232_i, encoded by MetaCyc_GJEX_6515_MONOMER.
- H(+) + AMP + 2-hydroxybenzoyl-CoA ⇌ CoA + salicylate-adenylate in the intracellular. MNXR62461_i, encoded by MetaCyc_GJEX_4147_MONOMER.
- 2 diphosphate(3-) + c-di-GMP(2-) ⇌ 2 GTP in the intracellular. GTP:GTP guanylyltransferase (EC 2.7.7.65), encoded by MetaCyc_GJEX_4743_MONOMER or MetaCyc_GJEX_5006_MONOMER or MetaCyc_GJEX_5157_MONOMER or MetaCyc_GJEX_5392_MONOMER or MetaCyc_GJEX_5587_MONOMER or MetaCyc_GJEX_5743_MONOMER or MetaCyc_GJEX_5903_MONOMER or MetaCyc_GJEX_5904_MONOMER or MetaCyc_GJEX_5966_MONOMER or MetaCyc_GJEX_6022_MONOMER or MetaCyc_GJEX_6075_MONOMER or MetaCyc_GJEX_7045_MONOMER or MetaCyc_GJEX_7272_MONOMER or MetaCyc_GJEX_185_MONOMER or MetaCyc_GJEX_232_MONOMER or MetaCyc_GJEX_412_MONOMER or MetaCyc_GJEX_428_MONOMER or MetaCyc_GJEX_1134_MONOMER or MetaCyc_GJEX_1215_MONOMER or MetaCyc_GJEX_2159_MONOMER or MetaCyc_GJEX_2383_MONOMER.
- diphosphate(3-) + AMP + a (R)-2-hydroxy straight chain 2,3,4-saturated fatty acyl CoA ⇌ CoA + ATP + a (R)-2-hydroxy straight chain 2,3,4-saturated fatty acid in the intracellular. MNXR64146_i (EC 6.2.1.-), no gene assigned.
- H2O + dATP ⇌ H(+) + diphosphate(3-) + dAMP in the intracellular. MNXR3900_i (EC 3.6.1.-), encoded by MetaCyc_GJEX_660_MONOMER.
- diphosphate(3-) + a malonate decarboxylase holo-[acyl-carrier-protein] ⇌ a malonate decarboxylase apo-[acyl-carrier protein] + 2'-(5''-triphosphoribosyl)-3'-dephospho-CoA in the intracellular. MNXR23630_i (EC 2.7.7.66), encoded by MetaCyc_GJEX_4884_MONOMER.
- adenine + 2'-(5''-triphosphoribosyl)-3'-dephospho-CoA ⇌ ATP + 3'-dephospho-CoA(2-) in the intracellular. ATP:3'-dephospho-CoA 5-triphosphoribosyltransferase (EC 2.7.8.25), encoded by MetaCyc_GJEX_4888_MONOMER.
- H(+) + isobutyryl-CoA + FAD ⇌ H(+) + FADH2 + methylacrylyl-CoA in the intracellular. MNXR62024_i (EC 1.3.8.-), encoded by MetaCyc_GJEX_5723_MONOMER.
- H2O + methylacrylyl-CoA ⇌ 3-hydroxy-2-methylpropanoyl-CoA(4-) in the intracellular. MNXR62029_i (EC 4.2.1.17), encoded by MetaCyc_GJEX_4751_MONOMER or MetaCyc_GJEX_5173_MONOMER or MetaCyc_GJEX_5244_MONOMER or MetaCyc_GJEX_5528_MONOMER or MetaCyc_GJEX_5718_MONOMER or MetaCyc_GJEX_5719_MONOMER or MetaCyc_GJEX_5843_MONOMER or MetaCyc_GJEX_7242_MONOMER or MetaCyc_GJEX_486_MONOMER or MetaCyc_GJEX_667_MONOMER or MetaCyc_GJEX_789_MONOMER or MetaCyc_GJEX_1377_MONOMER or MetaCyc_GJEX_1706_MONOMER or MetaCyc_GJEX_1758_MONOMER or MetaCyc_GJEX_2201_MONOMER or MetaCyc_GJEX_2398_MONOMER or MetaCyc_GJEX_3028_MONOMER or MetaCyc_GJEX_3537_MONOMER or MetaCyc_GJEX_3540_MONOMER.
- H(+) + CoA + 3-hydroxy-2-isobutyrate ⇌ 3-hydroxy-2-methylpropanoyl-CoA(4-) + H2O in the intracellular. 3-Hydroxy-2-methylpropanoyl-CoA hydrolase (EC 3.1.2.4), encoded by MetaCyc_GJEX_1758_MONOMER.
- H(+) + NADH(2-) + a [lipoyl-carrier protein] N6-lipoyl-L-lysine ⇌ a [lipoyl-carrier protein] N6-dihydrolipoyl-L-lysine + NAD(+) in the intracellular. MNXR61473_i (EC 1.8.1.4), encoded by MetaCyc_GJEX_1655_MONOMER or MetaCyc_GJEX_2615_MONOMER.
- H(+) + NADH(2-) + a [2-oxoglutarate dehydrogenase E2 protein] N6-lipoyl-L-lysine ⇌ a [2-oxoglutarate dehydrogenase E2 protein] N6-dihydrolipoyl-L-lysine + NAD(+) in the intracellular. MNXR22917_i (EC 1.8.1.4), no gene assigned.
- H(+) + NADH(2-) + an [apo BCAA dehydrogenase E2 protein] N6-lipoyl-L-lysine ⇌ an [apo BCAA dehydrogenase E2 protein] N6-dihydrolipoyl-L-lysine + NAD(+) in the intracellular. MNXR22918_i (EC 1.8.1.4), no gene assigned.
- H(+) + NADH(2-) + lipoamide ⇌ (R)-dihydrolipoamide + NAD(+) in the intracellular. Dihydrolipoamide:NAD+ oxidoreductase (EC 1.8.1.4), encoded by MetaCyc_GJEX_1655_MONOMER or MetaCyc_GJEX_2615_MONOMER.
- H2O + NAD(+) + a primary alcohol ⇌ H(+) + NADH(2-) + alkyl hydroperoxide in the intracellular. MNXR62107_i (EC 1.8.1.-), encoded by MetaCyc_GJEX_5475_MONOMER or MetaCyc_GJEX_2264_MONOMER or MetaCyc_GJEX_2364_MONOMER or MetaCyc_GJEX_2439_MONOMER.
- thioredoxin + alkyl hydroperoxide ⇌ thioredoxin disulfide + H2O + a primary alcohol in the intracellular. MNXR63926_i (EC 1.11.1.15), encoded by MetaCyc_GJEX_5476_MONOMER.
- H2O + glycerol 1-phosphodiester ⇌ H(+) + sn-glycerol 3-phosphate(2-) + a primary alcohol in the intracellular. Glycerophosphodiester glycerophosphohydrolase (EC 3.1.4.46), encoded by MetaCyc_GJEX_3560_MONOMER or MetaCyc_GJEX_515_MONOMER.
- [protein]-disulfide + H2O + a primary alcohol ⇌ alkyl hydroperoxide + 2 peptidyl-cysteine in the intracellular. MNXR61450_i (EC 1.11.1.15), encoded by MetaCyc_GJEX_5476_MONOMER.
- a DNA containing 6-O-methylguanine + peptidyl-cysteine ⇌ DNA (without 6-O-methylguanine) + a protein-S-methyl-L-cysteine in the intracellular. MNXR61487_i (EC 2.1.1.63), encoded by MetaCyc_GJEX_2496_MONOMER or MetaCyc_GJEX_3198_MONOMER or MetaCyc_GJEX_4018_MONOMER.
- hexadecanedioyl-CoA: C37H60N7O19P3S + sn-glycerol 3-phosphate(2-) ⇌ CoA + 1-C16:0-DCA-2-LPA: C19H35O9P in the intracellular. RXN-13805, encoded by MetaCyc_GJEX_2949_MONOMER or MetaCyc_GJEX_3254_MONOMER.
- sn-glycerol 1-phosphate(2-) + a diacylglycerol prolipoprotein ⇌ a prolipoprotein + sn-glycerol 3-phosphate(2-) in the intracellular. MNXR63856_i, encoded by MetaCyc_GJEX_994_MONOMER.
- a prolipoprotein + H2O ⇌ a cleaved lipoprotein signal peptide + lipoprotein in the intracellular. MNXR61799_i (EC 3.4.23.36), encoded by MetaCyc_GJEX_3205_MONOMER.
- thioredoxin + a protein-L-methionine-(S)-S-oxide ⇌ thioredoxin disulfide + H2O + L-methionine zwitterion in the intracellular. MNXR63596_i (EC 1.8.4.11), encoded by MetaCyc_GJEX_1943_MONOMER or MetaCyc_GJEX_3269_MONOMER or MetaCyc_GJEX_4201_MONOMER or MetaCyc_GJEX_4561_MONOMER or MetaCyc_GJEX_5467_MONOMER or MetaCyc_GJEX_5468_MONOMER.
- H2O + a protein with N-terminal methionine ⇌ L-methionine zwitterion + a peptide in the intracellular. MNXR61744_i (EC 3.4.11.18), encoded by MetaCyc_GJEX_1058_MONOMER or MetaCyc_GJEX_2476_MONOMER.
- H2O + a peptide with a leader sequence ⇌ a leader sequence + a peptide in the intracellular. MNXR61786_i (EC 3.4.21.89), encoded by MetaCyc_GJEX_1742_MONOMER or MetaCyc_GJEX_2936_MONOMER.
- protein polypeptide chain ⇌ a peptide in the intracellular. MNXR61742_i (EC 3.4.11.15, 3.4.11.20, 3.4.11.21, 3.4.11.3, 3.4.11.6, 3.4.18.1, 3.4.21.-, 3.4.21.1, 3.4.21.10, 3.4.21.100, 3.4.21.102, 3.4.21.103, 3.4.21.106, 3.4.21.107, 3.4.21.108, 3.4.21.109, 3.4.21.112, 3.4.21.117, 3.4.21.118, 3.4.21.12, 3.4.21.19, 3.4.21.2, 3.4.21.20, 3.4.21.25, 3.4.21.26, 3.4.21.3, 3.4.21.34, 3.4.21.35, 3.4.21.36, 3.4.21.37, 3.4.21.39, 3.4.21.4, 3.4.21.48, 3.4.21.49, 3.4.21.50, 3.4.21.53, 3.4.21.57, 3.4.21.59, 3.4.21.61, 3.4.21.62, 3.4.21.63, 3.4.21.64, 3.4.21.65, 3.4.21.66, 3.4.21.67, 3.4.21.70, 3.4.21.71, 3.4.21.76, 3.4.21.78, 3.4.21.79, 3.4.21.80, 3.4.21.81, 3.4.21.82, 3.4.21.90, 3.4.21.91, 3.4.21.92, 3.4.21.93, 3.4.21.94, 3.4.21.96, 3.4.21.97, 3.4.21.99, 3.4.22.1, 3.4.22.10, 3.4.22.15, 3.4.22.16, 3.4.22.2, 3.4.22.25, 3.4.22.27, 3.4.22.3, 3.4.22.30, 3.4.22.31, 3.4.22.32, 3.4.22.33, 3.4.22.34, 3.4.22.35, 3.4.22.37, 3.4.22.38, 3.4.22.39, 3.4.22.41, 3.4.22.42, 3.4.22.43, 3.4.22.44, 3.4.22.46, 3.4.22.47, 3.4.22.48, 3.4.22.50, 3.4.22.51, 3.4.22.52, 3.4.22.6, 3.4.22.67, 3.4.22.7, 3.4.22.8, 3.4.23.1, 3.4.23.12, 3.4.23.16, 3.4.23.18, 3.4.23.19, 3.4.23.2, 3.4.23.20, 3.4.23.21, 3.4.23.22, 3.4.23.23, 3.4.23.24, 3.4.23.25, 3.4.23.26, 3.4.23.28, 3.4.23.29, 3.4.23.3, 3.4.23.30, 3.4.23.31, 3.4.23.32, 3.4.23.34, 3.4.23.40, 3.4.23.41, 3.4.23.42, 3.4.23.44, 3.4.23.47, 3.4.23.49, 3.4.23.5, 3.4.24.1, 3.4.24.11, 3.4.24.12, 3.4.24.15, 3.4.24.17, 3.4.24.18, 3.4.24.20, 3.4.24.21, 3.4.24.22, 3.4.24.23, 3.4.24.24, 3.4.24.25, 3.4.24.26, 3.4.24.27, 3.4.24.28, 3.4.24.29, 3.4.24.30, 3.4.24.31, 3.4.24.33, 3.4.24.34, 3.4.24.35, 3.4.24.36, 3.4.24.37, 3.4.24.38, 3.4.24.39, 3.4.24.40, 3.4.24.41, 3.4.24.42, 3.4.24.43, 3.4.24.44, 3.4.24.45, 3.4.24.46, 3.4.24.47, 3.4.24.48, 3.4.24.49, 3.4.24.50, 3.4.24.51, 3.4.24.52, 3.4.24.53, 3.4.24.54, 3.4.24.6, 3.4.24.60, 3.4.24.61, 3.4.24.62, 3.4.24.63, 3.4.24.65, 3.4.24.66, 3.4.24.67, 3.4.24.69, 3.4.24.72, 3.4.24.73, 3.4.24.74, 3.4.24.78, 3.4.24.81, 3.4.24.83, 3.4.24.85, 3.4.25.1, 5.3.4.1), encoded by MetaCyc_GJEX_2639_MONOMER or MetaCyc_GJEX_1926_MONOMER or MetaCyc_GJEX_5790_MONOMER or MetaCyc_GJEX_2939_MONOMER or MetaCyc_GJEX_3310_MONOMER or MetaCyc_GJEX_535_MONOMER or MetaCyc_GJEX_1924_MONOMER or MetaCyc_GJEX_3235_MONOMER.
- oligopeptide ⇌ a peptide in the intracellular. MNXR61783_i (EC 3.4.21.83, 3.4.24.16, 3.4.24.70), encoded by MetaCyc_GJEX_2623_MONOMER.
- 5-L-glutamyl amino acid + a peptide ⇌ a (5-L-glutamyl)-L-peptide + an L-amino acid in the intracellular. MNXR61958_i (EC 2.3.2.2), encoded by MetaCyc_GJEX_2857_MONOMER or MetaCyc_GJEX_3361_MONOMER or MetaCyc_GJEX_4364_MONOMER or MetaCyc_GJEX_4713_MONOMER or MetaCyc_GJEX_5325_MONOMER.
- dipeptide ⇌ 2 an L-amino acid in the intracellular. MNXR61750_i (EC 3.4.13.19), encoded by MetaCyc_GJEX_5137_MONOMER.
- H2O + a peptide ⇌ an L-amino acid + a peptide in the intracellular. MNXR61739_i (EC 3.4.11.1, 3.4.11.14, 3.4.11.16, 3.4.11.9, 3.4.16.5, 3.4.17.1, 3.4.17.18, 3.4.17.19), encoded by MetaCyc_GJEX_988_MONOMER.
- a cleaved type IV prepillin + a peptide ⇌ a type IV prepillin in the intracellular. MNXR61801_i (EC 3.4.23.43), encoded by MetaCyc_GJEX_3501_MONOMER.
- H2O + peptidoglycan ⇌ N-acetylmuramate + a peptide in the intracellular. MNXR61806_i (EC 3.4.24.32, 3.5.1.28), encoded by MetaCyc_GJEX_3261_MONOMER.
- H2O + a O-sialoglycoprotein ⇌ a peptide in the intracellular. MNXR61809_i (EC 3.4.24.57), encoded by MetaCyc_GJEX_6856_MONOMER.
- thioredoxin + ribonucleoside diphosphate ⇌ thioredoxin disulfide + H2O + 2'-deoxyribonucleoside diphosphate in the intracellular. 2'-Deoxyribonucleoside diphosphate:oxidized-thioredoxin 2'-oxidoreductase (EC 1.17.4.1), encoded by MetaCyc_GJEX_5011_MONOMER or MetaCyc_GJEX_3481_MONOMER or MetaCyc_GJEX_3482_MONOMER.
- thioredoxin ⇌ thioredoxin disulfide + 2 e(-) in the intracellular. MNXR64198_i, no gene assigned.
- H(+) + NADPH + ADP ⇌ NADH(2-) + ATP in the intracellular. ATP:NADH 2'-phosphotransferase (EC 2.7.1.86), encoded by MetaCyc_GJEX_734_MONOMER.
- phytol + NAD(+) ⇌ phytenal: C20H38O + NADH(2-) + H(+) in the intracellular. RXN66-478, no gene assigned.
- S-adenosyl-L-homocysteine + N7-methylguanine46 in tRNA ⇌ guanine46 in tRNA + S-adenosyl-L-methionine in the intracellular. MNXR24845_i (EC 2.1.1.33), encoded by MetaCyc_GJEX_3162_MONOMER.
- H(+) + S-adenosyl-L-homocysteine + ubiquinol-10 ⇌ S-adenosyl-L-methionine + 3-demethylubiquinol-10 in the intracellular. MNXR23725_i (EC 2.1.1.64), encoded by MetaCyc_GJEX_3049_MONOMER.
- H(+) + S-adenosyl-L-homocysteine + ubiquinol-8 ⇌ S-adenosyl-L-methionine + 3-demethylubiquinol-8 in the intracellular. MNXR1632_i (EC 2.1.1.64), encoded by MetaCyc_GJEX_1233_MONOMER or MetaCyc_GJEX_1278_MONOMER or MetaCyc_GJEX_3049_MONOMER.
- H(+) + ubiquinol-7 + S-adenosyl-L-homocysteine ⇌ S-adenosyl-L-methionine + 3-demethylubiquinol-7 in the intracellular. MNXR23718_i (EC 2.1.1.64), no gene assigned.
- H(+) + S-adenosyl-L-homocysteine + ubiquinol-9 ⇌ S-adenosyl-L-methionine + 3-demethylubiquinol-9 in the intracellular. MNXR35271_i (EC 2.1.1.64), no gene assigned.
- H(+) + S-adenosyl-L-homocysteine + ubiquinol-6 ⇌ S-adenosyl-L-methionine + 3-demethylubiquinol-6 in the intracellular. MNXR13760_i (EC 2.1.1.64), encoded by MetaCyc_GJEX_3049_MONOMER.
- a cis-3-enoyl-CoA ⇌ a trans-2-enoyl-CoA in the intracellular. MNXR20332_i (EC 5.3.3.8), encoded by MetaCyc_GJEX_1946_MONOMER.
- H(+) + UDP-2,3-bis(3-hydroxytetradecanoyl)-D-glucosamine(2-) + holo-[acyl-carrier protein] ⇌ UDP-3-O-[(3R)-3-hydroxytetradecanoyl]-D-glucosamine(1-) + an (3R)-3-hydroxymyristoyl-[acp] in the intracellular. MNXR38093_i (EC 2.3.1.191), encoded by MetaCyc_GJEX_2465_MONOMER.
- H2O + a trans tetradec-2-enoyl-[acp] ⇌ an (3R)-3-hydroxymyristoyl-[acp] in the intracellular. MNXR23879_i (EC 4.2.1.59), encoded by MetaCyc_GJEX_2464_MONOMER.
- 2 a biotinylated [BCCP monomer] ⇌ a biotinylated [BCCP dimer] in the intracellular. MNXR22800_i, no gene assigned.
- L-cysteine zwitterion + a [ThiI sulfur-carrier protein]-L-cysteine ⇌ a [ThiI sulfur-carrier protein]-S-sulfanylcysteine + L-alanine zwitterion in the intracellular. MNXR49832_i (EC 2.8.1.7), encoded by MetaCyc_GJEX_2605_MONOMER.
- a ThiI sulfur-carrier protein + AMP + a thiocarboxy-adenylated-[ThiS-Protein] ⇌ a [ThiI sulfur-carrier protein]-S-sulfanylcysteine + a carboxy-adenylated-[ThiS sulfur-carrier protein] in the intracellular. MNXR24016_i, no gene assigned.
- H(+) + L-cysteine zwitterion + a sulfur acceptor ⇌ L-alanine zwitterion + S-sulfanyl-[acceptor] in the intracellular. MNXR62633_i (EC 2.8.1.7), encoded by MetaCyc_GJEX_2605_MONOMER.
- keto-D-fructuronate ⇌ D-glucuronate in the intracellular. MNXR61965_i (EC 5.3.1.12), no gene assigned.
- (5-hydroxyindol-3-yl)acetaldehyde + L-cysteine zwitterion ⇌ 5-hydroxyindole thiazolidine carboxylate + H2O in the intracellular. MNXR21031_i, no gene assigned.
- 2 H(+) + (3E)-2-oxohex-3-enedioate + HSO(3)(-) ⇌ H(+) + a sulfo-aldehyde intermediate + H2O in the intracellular. MNXR61826_i, no gene assigned.
- H(+) + HSO(3)(-) ⇌ HSO(3)(-) in the intracellular. MNXR23192_i, no gene assigned.
- H(+) + queuine + a guanine34 in tRNA ⇌ guanine + queuosine at position 34 of a tRNA in the intracellular. MNXR62085_i (EC 2.4.2.29), encoded by MetaCyc_GJEX_702_MONOMER.
- an epoxyqueuosine34 in tRNA ⇌ queuosine at position 34 of a tRNA in the intracellular. MNXR49556_i, encoded by MetaCyc_GJEX_3259_MONOMER.
- uracil + an AP(apurinic or apyrimidinic) site created by glycosylic bond cleavage ⇌ a DNA with uracil in the intracellular. MNXR24137_i (EC 3.2.2.27), encoded by MetaCyc_GJEX_3553_MONOMER.
- UDP-N-acetylmuramoyl-L-alanyl-D-glutamyl-6-carboxy-L-lysyl-D-alanyl-D-alanine + trans,octacis-decaprenyl phosphate ⇌ N-acetylmuramoyl-pentapeptide-diphospho-decaprenol + UMP(2-) in the intracellular. MNXR62269_i (EC 2.7.8.-), encoded by MetaCyc_GJEX_3520_MONOMER.
- H(+) + N-acetylglucosamine--N-acetylmuramyl-(pentapeptide) pyrophosphoryl-decaprenol + UDP ⇌ N-acetylmuramoyl-pentapeptide-diphospho-decaprenol + UDP-N-acetyl-alpha-D-glucosamine(2-) in the intracellular. MNXR62270_i (EC 2.4.1.227), encoded by MetaCyc_GJEX_3517_MONOMER.
- H(+) + N-acetylmuramoyl-L-alanyl-D-glutamyl-L-lysyl-D-alanine-diphosphoundecaprenyl-N-acetylglucosamine + UDP ⇌ N-acetylmuramoyl-L-alanyl-γ-D-glutamyl-L-lysyl- D-alanyl-diphosphoundecaprenol + UDP-N-acetyl-alpha-D-glucosamine(2-) in the intracellular. MNXR62354_i (EC 2.4.1.227), encoded by MetaCyc_GJEX_3517_MONOMER.
- ditrans,octacis-undecaprenyl phosphate + UDP-N-acetylmuramoyl-L-alanyl-γ-D-glutamyl-L-lysyl-D-alanine ⇌ N-acetylmuramoyl-L-alanyl-γ-D-glutamyl-L-lysyl- D-alanyl-diphosphoundecaprenol + UMP(2-) in the intracellular. MNXR37391_i (EC 2.7.8.13), encoded by MetaCyc_GJEX_3520_MONOMER.
- UDP-N-acetylmuramoyl-L-alanyl-gamma-D-glutamyl-L-lysyl-D-alanyl-D-alanine(3-) + ditrans,octacis-undecaprenyl phosphate ⇌ undecaprenyldiphosphonato-N-acetylmuramoyl-L-alanyl-D-gamma-glutamyl-L-lysyl-D-alanyl-D-alanine + UMP(2-) in the intracellular. MNXR36198_i (EC 2.7.8.13), encoded by MetaCyc_GJEX_3520_MONOMER.
- H(+) + UDP + N-acetyl-beta-D-mannosaminyl-(1->4)-N-acetyl-D-glucosaminyl undecaprenyl diphosphate ⇌ N-acetyl-D-glucosaminyldiphospho-ditrans,octacis-undecaprenol + UDP-N-acetyl-alpha-D-mannosamine in the intracellular. UDP-N-acetyl-D-mannosamine:N-acetyl-beta-D-glucosaminyldiphosphoundecaprenol beta-1,4-N-acetylmannosaminyltransferase (EC 2.4.1.187), encoded by MetaCyc_GJEX_4109_MONOMER.
- 10-formyltetrahydrofolate-4a-carbinolamine: C20H21N7O8 ⇌ q-10-formyldihydrofolate: C20H19N7O7 + H2O in the intracellular. RXN-13908, encoded by MetaCyc_GJEX_3985_MONOMER.
- H2O + dGDP + an oxidized NrdH glutaredoxin-like protein ⇌ GDP(2-) + a reduced NrdH glutaredoxin-like protein in the intracellular. MNXR63988_i (EC 1.17.4.-), no gene assigned.
- CDP + an oxidized NrdH glutaredoxin-like protein ⇌ H2O + dCDP + a reduced NrdH glutaredoxin-like protein in the intracellular. MNXR62119_i (EC 1.17.4.-), no gene assigned.
- UDP + a reduced NrdH glutaredoxin-like protein ⇌ H2O + dUDP + an oxidized NrdH glutaredoxin-like protein in the intracellular. MNXR63986_i (EC 1.17.4.-), no gene assigned.
- H2O + dADP + an oxidized NrdH glutaredoxin-like protein ⇌ ADP + a reduced NrdH glutaredoxin-like protein in the intracellular. MNXR63987_i (EC 1.17.4.-), no gene assigned.
- H(+) + CoA + itaconate(2-) + GTP ⇌ itaconyl-CoA(5-) + GDP(2-) + phosphate in the intracellular. Itaconate:CoA ligase (GDP-forming) (EC 6.2.1.4), encoded by MetaCyc_GJEX_3336_MONOMER.
- adenosylcobinamide + GTP ⇌ adenosylcobinamide phosphate(1-) + GDP(2-) + H(+) in the intracellular. RXN-14063, no gene assigned.
- H(+) + a purine diphosphate + adenosylcobinamide phosphate(1-) ⇌ a purine triphosphate + adenosylcobinamide in the intracellular. MNXR61609_i (EC 2.7.1.156), encoded by MetaCyc_GJEX_1009_MONOMER.
- H(+) + guanosine 3',5'-bis(diphosphate) + AMP ⇌ ATP + GDP(2-) in the intracellular. MNXR55552_i (EC 2.7.6.5), encoded by MetaCyc_GJEX_2787_MONOMER or MetaCyc_GJEX_3125_MONOMER.
- H(+) + methanol + salicylate ⇌ methyl salicylate + H2O in the intracellular. MNXR24752_i (EC 3.1.1.1), encoded by MetaCyc_GJEX_5602_MONOMER or MetaCyc_GJEX_6738_MONOMER or MetaCyc_GJEX_105_MONOMER or MetaCyc_GJEX_1917_MONOMER or MetaCyc_GJEX_3297_MONOMER.
- H2O + methyl (-)-jasmonate ⇌ H(+) + methanol + jasmonate in the intracellular. MNXR62209_i (EC 3.1.1.1), encoded by MetaCyc_GJEX_5602_MONOMER or MetaCyc_GJEX_6738_MONOMER or MetaCyc_GJEX_105_MONOMER or MetaCyc_GJEX_1917_MONOMER or MetaCyc_GJEX_3297_MONOMER.
- H(+) + methanol + indole-3-acetate ⇌ methyl indole-3-acetate + H2O in the intracellular. MNXR21002_i (EC 3.1.1.1), encoded by MetaCyc_GJEX_5602_MONOMER or MetaCyc_GJEX_6738_MONOMER or MetaCyc_GJEX_105_MONOMER or MetaCyc_GJEX_1917_MONOMER or MetaCyc_GJEX_3297_MONOMER.
- H(+) + ascorbate + L-dehydroascorbate ⇌ 2 Ascorbate radical in the intracellular. MNXR57496_i (EC 1.11.1.11), no gene assigned.